L-Glutamate Metabolism (SMP0537569)

Organism: Escherichia coli O6:H1 (strain CFT073 / ATCC 700928 / UPEC)
Category: Metabolite Pathway / Metabolic
Propagated by homology from SMP0000811

Summary
There are various ways by which glutamate enters the cytoplasm in E.coli, such as through a glutamate:sodium symporter, glutamate / aspartate : H+ symporter GltP or a glutamate / aspartate ABC transporter. Similarly, there are various ways by which E. coli synthesizes glutamate from L-glutamine or oxoglutaric acid. L-glutamine, introduced into the cytoplasm by glutamine ABC transporter, can either interact with glutaminase resulting in ammonia and L-glutamic acid, or react with oxoglutaric acid, and hydrogen ion through an NADPH driven glutamate synthase resulting in L-glutamic acid. L-glutamic acid is metabolized into L-glutamine by reacting with ammonium through a ATP driven glutamine synthase. L-glutamic acid can also be metabolized into L-aspartic acid by reacting with oxalacetic acid through an aspartate transaminase resulting in an oxoglutaric acid and L-aspartic acid. L-aspartic acid is metabolized into fumaric acid through an aspartate ammonia-lyase. Fumaric acid can be introduced into the cytoplasm through 3 methods: dicarboxylate transporter, C4 dicarboxylate / C4 monocarboxylate transporter DauA, and C4 dicarboxylate / orotate:H+ symporter.

Genes in the diagram
gadB, gadA, gltS, gltP, dctA, ychM, dcuC, dcuA, dcuB, glsB, glsA, gdhA, aspA, gltB, gltD, glnA, aspC, glnQ, glnP, glnH, gltL, gltK, gltJ, gltI

Compounds and other labels in the diagram
4-(Glutamylamino) butanoate; Adenosine diphosphate; Adenosine triphosphate; Ammonia; Ammonium; Carbon dioxide; Fumaric acid; Glutaric acid; Hydrogen Ion; L-Aspartic acid; L-Glutamic acid; L-Glutamine; NADP; NADPH; Oxalacetic acid; Oxoglutaric acid; Phosphate; Sodium; Succinic acid; Water

References
PMID 9097039, PMID 9278503, PMID 16738553, PMID 18723842, PMID 6308576, PMID 8355660, PMID 6373501, PMID 3541901, PMID 2987841, PMID 7610040, PMID 12867478, PMID 1522060, PMID 1740158, PMID 8041620, PMID 1673677, PMID 3326786, PMID 2882477, PMID 6134228, PMID 2858855